# Ascorbate and aldarate metabolism - Fusobacterium watanabei
KEGG pathway fwt00053
Organism: Fusobacterium watanabei (Prokaryotes > Bacteria > Fusobacteriota > Fusobacterium)
The steps and any description are KEGG's general ones. This genome's genes are matched to them by orthology.
Only part of this genome's gene assignments is listed here.
Class: Metabolism > Carbohydrate metabolism

Reactions:
  D-Glucuronolactone <=> D-Glucarate. D-Glucuronolactone + NAD+ + 2 H2O <=> D-Glucarate + NADH + H+ (R02957, EC 1.2.1.3). Catalysed by aldehyde dehydrogenase (NAD+): adhE (CCUG74246_09065).
  2,5-Dioxopentanoate <=> 2-Oxoglutarate. 2,5-Dioxopentanoate + NADP+ + H2O <=> 2-Oxoglutarate + NADPH + H+ (R00264, EC 1.2.1.3). Catalysed by aldehyde dehydrogenase (NAD+): adhE.
